DNA damage response > nucleotide excision repair (NER) > multi-functional TFIIh complex
Petunia axillaris, MapMan bin assignment (PLAZA 5.0)

Identifier: 14.6.3
Parent bin: DNA damage response > nucleotide excision repair (NER)
Child terms with annotated genes: DNA damage response > nucleotide excision repair (NER) > multi-functional TFIIh complex > CAK kinase module (2); DNA damage response > nucleotide excision repair (NER) > multi-functional TFIIh complex > core module (11)

DNA damage response > nucleotide excision repair (NER) > multi-functional TFIIh complex > CAK kinase module (2):
Peaxi162Scf00765g00313 Peaxi162Scf00074g02034

DNA damage response > nucleotide excision repair (NER) > multi-functional TFIIh complex > core module (11):
Peaxi162Scf00689g00225, Peaxi162Scf00106g02220, Peaxi162Scf00078g00627, Peaxi162Scf00876g00023, Peaxi162Scf00272g00827, Peaxi162Scf00074g02032, Peaxi162Scf00161g01216, Peaxi162Scf00212g00616, Peaxi162Scf00876g00022, Peaxi162Scf00051g00316, Peaxi162Scf00736g00425
